Glycine, serine and threonine metabolism - Candidatus Cytomitobacter primus
KEGG pathway cpri00260
Organism: Candidatus Cytomitobacter primus (Prokaryotes > Bacteria > Alphaproteobacteria > Cytomitobacter)
The steps and any description are KEGG's general ones. This genome's genes are matched to them by orthology.
Class: Metabolism > Amino acid metabolism

Reactions:
* L-Aspartate => 4-Phospho-L-aspartate. ATP + L-Aspartate <=> ADP + 4-Phospho-L-aspartate (R00480, EC 2.7.2.4). Catalysed by aspartate kinase: FZC34_01175.
* 4-Phospho-L-aspartate => L-Aspartate 4-semialdehyde. L-Aspartate 4-semialdehyde + Orthophosphate + NADP+ <=> 4-Phospho-L-aspartate + NADPH + H+ (R02291, EC 1.2.1.11). Catalysed by aspartate-semialdehyde dehydrogenase: FZC34_02590.
* Glycine <=> L-Serine. 5,10-Methylenetetrahydrofolate + Glycine + H2O <=> Tetrahydrofolate + L-Serine (R00945, EC 2.1.2.1). Catalysed by glycine hydroxymethyltransferase: FZC34_00520.
* 3-Phosphonooxypyruvate <=> O-Phospho-L-serine. O-Phospho-L-serine + 2-Oxoglutarate <=> 3-Phosphonooxypyruvate + L-Glutamate (R04173, EC 2.6.1.52). Catalysed by phosphoserine aminotransferase: FZC34_01420.
* L-Serine => Phosphatidylserine. CDP-diacylglycerol + L-Serine <=> CMP + Phosphatidylserine (R01800, EC 2.7.8.8). Catalysed by CDP-diacylglycerol---serine O-phosphatidyltransferase: FZC34_01260.
